# Two-component system - Mucilaginibacter sp. cycad4
KEGG pathway muy02020
Organism: Mucilaginibacter sp. cycad4 (Prokaryotes > Bacteria > Bacteroidota > Mucilaginibacter)
Projected from a reference pathway through KEGG orthologs, so not all of it need apply to this organism.
Class: Environmental Information Processing > Signal transduction

[Interactions and regulation (reference wiring, genes placed by orthology)]
- Orthophosphate is linked to SNE26_23570 [phoR]/SNE26_26485 [phoR] (relation type not given).
- SNE26_23570 [phoR]/SNE26_26485 [phoR] activates SNE26_04070 [phoB1]/SNE26_19745 [phoB1] by phosphorylation.
- SNE26_04070 [phoB1]/SNE26_19745 [phoB1] induces expression of SNE26_12635 [ALP].
- Potassium cation activates SNE26_01795 [kdpD].

[Genes]
- SNE26_23570: ATP-binding protein [K07636; EC 2.7.13.3]
- SNE26_26485: HAMP domain-containing sensor histidine kinase [K07636; EC 2.7.13.3]
- SNE26_04070: response regulator transcription factor [K07658]
- SNE26_19745: response regulator transcription factor [K07658]
- SNE26_12635: alkaline phosphatase [K01077; EC 3.1.3.1]
- SNE26_01795: sensor protein KdpD [K07646; EC 2.7.13.3]
- kdpA (SNE26_01780): (GenBank) potassium-transporting ATPase subunit KdpA [K01546]
- kdpB (SNE26_01785): (GenBank) potassium-transporting ATPase subunit KdpB [K01547; EC 7.2.2.6]
- SNE26_01790: K(+)-transporting ATPase subunit
